D-alanine biosynthesis in Nakamurella panacisegetis

Class: Amino-acid biosynthesis. Proteins placed by automatic annotation (unreviewed entries).

Sub-pathway: D-alanine from L-alanine
Step 1 of 1: alanine racemase (EC 5.1.1.1). Genes: SAMN04515671_2595 (A0A1H0P2T4)
  L-alanine = D-alanine [RHEA:20249]
